Organism: Chlamydomonas reinhardtii
Source: MapMan bin assignment (MapMan 3, JGI v5.5)

Proteasom (1):
CHLRE_10g446400v5

MapMan bin: cell > organisation;protein > degradation > AAA type;protein > degradation > ubiquitin
Parent bin: cell > organisation;protein > degradation > AAA type;protein > degradation
Child terms with annotated genes: cell > organisation;protein > degradation > AAA type;protein > degradation > ubiquitin > proteasom (1)
